beta-Alanine metabolism - Rhodococcus gordoniae
KEGG pathway rgor00410
Organism: Rhodococcus gordoniae (Prokaryotes > Bacteria > Actinomycetota > Rhodococcus)
Projected from a reference pathway through KEGG orthologs, so not all of it need apply to this organism.
Class: Metabolism > Metabolism of other amino acids

Reactions
- Propanoyl-CoA <=> Propenoyl-CoA. Propanoyl-CoA + Oxygen <=> Propenoyl-CoA + Hydrogen peroxide (R12356, EC 1.3.3.6). Catalysed by acyl-CoA oxidase: NMQ04_16075.
- Propenoyl-CoA <=> 3-Hydroxypropionyl-CoA. 3-Hydroxypropionyl-CoA <=> Propenoyl-CoA + H2O (R03045, EC 4.2.1.17). Catalysed by enoyl-CoA hydratase: NMQ04_07270, NMQ04_13780; 3-hydroxyacyl-CoA dehydrogenase / enoyl-CoA hydratase / 3-hydroxybutyryl-CoA epimerase: NMQ04_01710.
- 3-Oxopropanoate => Acetyl-CoA. 3-Oxopropanoate + CoA + NAD+ <=> Acetyl-CoA + CO2 + NADH + H+ (R00705, EC 1.2.1.18, 1.2.1.27). Catalysed by malonate-semialdehyde dehydrogenase (acetylating) / methylmalonate-semialdehyde dehydrogenase: NMQ04_07250.
- 3-Oxopropanoate => Acetyl-CoA. 3-Oxopropanoate + CoA + NADP+ <=> Acetyl-CoA + CO2 + NADPH + H+ (R00706, EC 1.2.1.18). Catalysed by malonate-semialdehyde dehydrogenase (acetylating) / methylmalonate-semialdehyde dehydrogenase: NMQ04_07250.
- beta-Alanine <=> 3-Oxopropanoate. beta-Alanine + 2-Oxoglutarate <=> 3-Oxopropanoate + L-Glutamate (R00908, EC 2.6.1.19). Catalysed by 4-aminobutyrate aminotransferase: NMQ04_02540; 4-aminobutyrate aminotransferase / (S)-3-amino-2-methylpropionate transaminase / 5-aminovalerate transaminase: gabT (NMQ04_21180), gabT (NMQ04_21430).
- beta-Alanine => Pantothenate. ATP + (R)-Pantoate + beta-Alanine <=> AMP + Diphosphate + Pantothenate (R02473, EC 6.3.2.1). Catalysed by pantoate--beta-alanine ligase: panC (NMQ04_02235).
- L-Aspartate => beta-Alanine. L-Aspartate <=> beta-Alanine + CO2 (R00489, EC 4.1.1.11, 4.1.1.15). Catalysed by aspartate 1-decarboxylase: NMQ04_02240; glutamate decarboxylase: NMQ04_13670.
- 3-Aminopropanal => beta-Alanine. 3-Aminopropanal + NAD+ + H2O <=> beta-Alanine + NADH + H+ (R00904, EC 1.2.1.3). Catalysed by aldehyde dehydrogenase (NAD+): NMQ04_03585, NMQ04_07050, NMQ04_18365, NMQ04_21405.
- 4-Aminobutyraldehyde => 4-Aminobutanoate. 4-Aminobutyraldehyde + NAD+ + H2O <=> 4-Aminobutanoate + NADH + H+ (R02549, EC 1.2.1.3). Catalysed by aldehyde dehydrogenase (NAD+): NMQ04_03585, NMQ04_07050, NMQ04_18365, NMQ04_21405.

Compounds on the reference map, across all species
Acetyl-CoA; L-Aspartate; Malonyl-CoA; beta-Alanine; Propanoyl-CoA; Uracil; L-Histidine; 3-Oxopropanoate; Spermidine; 4-Aminobutanoate; Malonate; Carnosine; 5,6-Dihydrouracil; 4-Aminobutyraldehyde; Spermine; Propynoate; Pantothenate; Propenoyl-CoA; 1,3-Diaminopropane; 3-Hydroxypropanoate; N-Acetyl-beta-alanine; beta-Alanyl-N(pi)-methyl-L-histidine; beta-Alanyl-CoA; 3-Ureidopropionate; D-4'-Phosphopantothenate; Quinolinate; beta-Alanyl-L-arginine; beta-Alanyl-L-lysine; 3-Aminopropanal; 3-Hydroxypropionyl-CoA; beta-Nitropropanoate; 3-Aminopropiononitrile

Related pathways
- Fatty acid biosynthesis; Pyrimidine metabolism; Alanine, aspartate and glutamate metabolism; Arginine and proline metabolism; Cyanoamino acid metabolism; Propanoate metabolism; Pantothenate and CoA biosynthesis
